Lelliottia_amnigena_S13_bc13__testmultiplegenomes_RAST_fbamodel_SEED_model (TheMEMOLab/SalmonMicrobialGenomeAtlas_SMGA): superpathway of chorismate metabolism
Organism: Lelliottia amnigena
7 reactions and 7 genes.
The model file names no subsystems; reactions are grouped by the subsystem or pathway that their identifiers have in BiGG, VMH, KEGG or MetaCyc, so a group may be only a fragment of its pathway.

1. 1,4-dihydroxy-2-naphthoate octaprenyltransferase (rxn08333_c0), EC 2.5.1.74
   1-4-Dihydroxy-2-naphthoate + Farnesylfarnesylgeraniol => CO2 + PPi + 2-Demethylmenaquinol 8  (cytosol_0)
   Genes: Lelliottia_amnigena_S13_bc13__testmultiplegenomes.RAST.CDS.4002

2. S-adenosylmethione:2-demthylmenaquinole methyltransferase (menaquinone 8) (rxn08130_c0), EC 2.1.1.163
   S-Adenosyl-L-methionine + 2-Demethylmenaquinol 8 <=> S-Adenosyl-homocysteine + H+ + Menaquinol 8  (cytosol_0)
   Genes: Lelliottia_amnigena_S13_bc13__testmultiplegenomes.RAST.CDS.4101

3. 5 demethylubiquinone 8 methyltransferase (rxn08353_c0), EC 2.1.1.64
   S-Adenosyl-L-methionine + 2-Octaprenyl-3-methyl-5-hydroxy-6-methoxy-1,4-benzoquinol <=> S-Adenosyl-homocysteine + H+ + Ubiquinol-8  (cytosol_0)
   Genes: Lelliottia_amnigena_S13_bc13__testmultiplegenomes.RAST.CDS.297 or Lelliottia_amnigena_S13_bc13__testmultiplegenomes.RAST.CDS.298

4. 2-Octaprenyl-6-methoxy-benzoquinol methylase (rxn09039_c0), EC 2.1.1.201
   S-Adenosyl-L-methionine + 2-Octaprenyl-6-methoxy-1,4-benzoquinol <=> S-Adenosyl-homocysteine + H+ + 2-Octaprenyl3-methyl-6-methoxy- 1,4-benzoquinol  (cytosol_0)
   Genes: Lelliottia_amnigena_S13_bc13__testmultiplegenomes.RAST.CDS.4101

5. GTP 7,8-8,9-dihydrolase (rxn00299_c0), EC 3.5.4.16
   H2O + GTP => Formate + H+ + 7,8-Dihydroneopterin 3'-triphosphate  (cytosol_0)
   Genes: Lelliottia_amnigena_S13_bc13__testmultiplegenomes.RAST.CDS.351

6. rxn00418 (rxn00418_c0), EC 2.7.7.-
   ATP + L-Serine => PPi + (L-Seryl)adenylate  (cytosol_0)
   Genes: Lelliottia_amnigena_S13_bc13__testmultiplegenomes.RAST.CDS.2658

7. ATP:2,3-dihydroxybenzoate adenylyltransferase (rxn01093_c0), EC 2.7.7.58
   ATP + 2,3-Dihydroxybenzoate => PPi + (2,3-Dihydroxybenzoyl)adenylate  (cytosol_0)
   Genes: Lelliottia_amnigena_S13_bc13__testmultiplegenomes.RAST.CDS.2651

Genes: Lelliottia_amnigena_S13_bc13__testmultiplegenomes.RAST.CDS.4002, Lelliottia_amnigena_S13_bc13__testmultiplegenomes.RAST.CDS.297, Lelliottia_amnigena_S13_bc13__testmultiplegenomes.RAST.CDS.298, Lelliottia_amnigena_S13_bc13__testmultiplegenomes.RAST.CDS.351, Lelliottia_amnigena_S13_bc13__testmultiplegenomes.RAST.CDS.2658, Lelliottia_amnigena_S13_bc13__testmultiplegenomes.RAST.CDS.4101, Lelliottia_amnigena_S13_bc13__testmultiplegenomes.RAST.CDS.2651